Organism: Zea mays
Source: MapMan bin assignment (MapMan store resource 537)

Component (1):
LOC100283573

Component (2):
LOC100191235, LOC100283019

Component (1):
LOC100194375

Component (3):
- LOC100217034 (translation initiation factor eIF-2B subunit delta)
- LOC100304117 (translation initiation factor eIF-2B delta subunit)
- LOC103640610 (translation initiation factor eIF-2B subunit delta)

Component (1):
LOC100272405

MapMan bin: Protein biosynthesis > translation initiation > Pre-Initiation Complex (PIC) module > eIF2 Met-tRNA binding factor activity > eIF2B GDP recycling complex
Identifier: 17.3.1.2.4
Parent bin: Protein biosynthesis > translation initiation > Pre-Initiation Complex (PIC) module > eIF2 Met-tRNA binding factor activity
Child terms with annotated genes: Protein biosynthesis > translation initiation > Pre-Initiation Complex (PIC) module > eIF2 Met-tRNA binding factor activity > eIF2B GDP recycling complex > component eIF2B-alpha (1); Protein biosynthesis > translation initiation > Pre-Initiation Complex (PIC) module > eIF2 Met-tRNA binding factor activity > eIF2B GDP recycling complex > component eIF2B-beta (2); Protein biosynthesis > translation initiation > Pre-Initiation Complex (PIC) module > eIF2 Met-tRNA binding factor activity > eIF2B GDP recycling complex > component eIF2B-gamma (1); Protein biosynthesis > translation initiation > Pre-Initiation Complex (PIC) module > eIF2 Met-tRNA binding factor activity > eIF2B GDP recycling complex > component eIF2B-delta (3); Protein biosynthesis > translation initiation > Pre-Initiation Complex (PIC) module > eIF2 Met-tRNA binding factor activity > eIF2B GDP recycling complex > component eIF2B-epsilon (1)
